A KEGG organism pathway
Organism: Desulfonema magnum (Prokaryotes > Bacteria > Thermodesulfobacteriota > Desulfonema)
The steps and any description are KEGG's general ones. This genome's genes are matched to them by orthology.

Genes
* dnm_023080: AMP-dependent synthetase/ligase family protein [K01897; EC 6.2.1.3]
* fadD1 (dnm_061130): Long-chain-fatty-acid--CoA ligase [K01897; EC 6.2.1.3]
* dnm_065910: AMP-dependent synthetase/ligase [K01897; EC 6.2.1.3]
* dnm_072360: AMP-dependent synthetase/ligase [K01897; EC 6.2.1.3]
* fadD2 (dnm_096520): Long-chain-fatty-acid--CoA ligase [K01897; EC 6.2.1.3]
* dnm_021140: Hydrolase, NUDIX family [K03426; EC 3.6.1.22]
* dnm_023030: Acyltransferase domain-containing protein [K00624; EC 2.3.1.7]
* icd (dnm_056460): Isocitrate dehydrogenase [K00031; EC 1.1.1.42]
* dnm_037070: Pyruvate carboxyltransferase family protein [K01640; EC 4.1.3.4]
* dnm_081650: Pyruvate carboxyltransferase family protein [K01640; EC 4.1.3.4]
* katA (dnm_031080): Catalase [K03781; EC 1.11.1.6]
* dnm_072600: Superoxide dismutase [K04564; EC 1.15.1.1]

Name of this pathway: Peroxisome - Desulfonema magnum
KEGG pathway dmm04146
Class: Cellular Processes > Transport and catabolism
